Carbohydrate-active enzymes of one genome, by CAZy family (locus or protein name [GenBank protein]).
Glycoside Hydrolases (GH) in 31 proteins; GlycosylTransferases (GT) in 37 proteins; Polysaccharide Lyases (PL) in 2 proteins; Carbohydrate Esterases (CE) in 3 proteins; Carbohydrate-Binding Modules (CBM) in 7 proteins

GH2 (1): OUA02_10490 (UidA) [XJQ51006.1]
GH3 (3): OUA02_17595 (NagZ) [XJQ52212.1]; OUA02_11350 [XJQ51155.1]; OUA02_14130 (BglX) [XJQ51620.1]
GH4 (2): OUA02_18020 [XJQ52285.1]; OUA02_10580 [XJQ51020.1]
GH8 (1): OUA02_08950 (BcsZ) [XJQ53822.1]
GH13 (1): OUA02_16520 [XJQ54031.1]
GH18+GH18 (1): OUA02_16390 (fragment) [XJQ52003.1]
GH20 (1): OUA02_13010 [XJQ53988.1]
GH23 (6): OUA02_04050 (MltF) [XJQ52986.1]; OUA02_18135 [XJQ52304.1]; OUA02_12770 [XJQ51392.1]; OUA02_05250 (SltY) [XJQ53911.1]; OUA02_06910 (MltC) [XJQ53483.1]; OUA02_03435 [XJQ52876.1]
GH23+CBM50+CBM50 (1): OUA02_11565 (MltD) [XJQ51182.1]
GH73 (1): OUA02_01645 (FlgJ) [XJQ52588.1]
GH77 (1): OUA02_09335 (MalQ) [XJQ50799.1]
GH102 (1): OUA02_04360 (MltA) [XJQ53041.1]
GH103 (1): OUA02_13560 (MltB) [XJQ51522.1]
GH105 (1): OUA02_13455 [XJQ51502.1]
GH108 (3): OUA02_03765 [XJQ52936.1]; OUA02_17770 [XJQ52241.1]; OUA02_15860 [XJQ51922.1]
GH154 (1): OUA02_13470 [XJQ51505.1]
GH186 (1): OUA02_02075 [XJQ53875.1]
GHnc (1): OUA02_06625 [XJQ53432.1]
GT2 (6): OUA02_01915 [XJQ52627.1]; OUA02_02070 (MdoH) [XJQ52654.1]; OUA02_07900 [XJQ53641.1]; OUA02_01905 [XJQ52625.1]; OUA02_01985 [XJQ52641.1]; OUA02_01365 (ArnC) [XJQ52542.1]
GT4 (7): OUA02_07860 (fragment) [XJQ53635.1]; OUA02_01890 (fragment) [XJQ52622.1]; OUA02_01895 [XJQ52623.1]; OUA02_01900 [XJQ52624.1]; OUA02_07885 [XJQ53638.1]; OUA02_07890 [XJQ53639.1]; OUA02_07855 [XJQ53634.1]
GT5 (1): OUA02_09310 (GlgA) [XJQ50794.1]
GT9 (3): OUA02_07840 (RfaF) [XJQ53631.1]; OUA02_07845 (RfaC) [XJQ53632.1]; OUA02_07880 (RfaQ) [XJQ53637.1]
GT19 (1): OUA02_04205 (LpxB) [XJQ53011.1]
GT25 (2): OUA02_14625 [XJQ51708.1]; OUA02_14645 [XJQ51710.1]
GT26 (1): OUA02_07685 (RffM) [XJQ53601.1]
GT28 (1): OUA02_04735 (MurG) [XJQ53106.1]
GT30 (1): OUA02_07895 (WaaA) [XJQ53640.1]
GT35 (2): OUA02_09305 (GlgP) [XJQ53955.1]; OUA02_09340 (MalP) [XJQ50800.1]
GT51 (3): OUA02_05305 (MtgA) [XJQ53201.1]; OUA02_04460 (MrcB) [XJQ53057.1]; OUA02_09525 (MrcA) [XJQ50834.1]
GT52 (1): OUA02_01855 [XJQ52617.1]
GT56 (1): OUA02_07695 [XJQ53603.1]
GT82 (1): OUA02_01825 (fragment) [XJQ52612.1]
GT83 (1): OUA02_01350 (ArnT) [XJQ52539.1]
GT119 (2): OUA02_04740 (FtsW) [XJQ53905.1]; OUA02_12820 (MrdB) [XJQ51401.1]
GT120 (1): OUA02_07690 (WzyE) [XJQ53602.1]
GT121 (1): OUA02_07850 [XJQ53633.1]
GT134 (1): OUA02_01910 (WzY) [XJQ52626.1]
PL8 (2): OUA02_11120 [XJQ51112.1]; OUA02_11115 [XJQ51111.1]
CE9 (2): OUA02_13450 (NagA) [XJQ51501.1]; OUA02_12980 (NagA) [XJQ51424.1]
CE11 (1): OUA02_04705 (LpxC) [XJQ53100.1]
CBM34+GH13 (1): OUA02_03145 (MalZ) [XJQ52830.1]
CBM48+GH13 (2): OUA02_09320 (GlgX) [XJQ50796.1]; OUA02_09325 (GlgB) [XJQ50797.1]
CBM50 (2): OUA02_11320 (NlpD) [XJQ53973.1]; OUA02_00610 (MepM) [XJQ52420.1]
CBM50+CBM50 (1): OUA02_06240 (AmiB) [XJQ53921.1]

Together, these records describe Edwardsiella ictaluri 15-TAL067-K.